Regulon: Eucgr.E00223 targets
Species: Eucalyptus grandis
Database: PlantRegMap
Method: promoter scan with the factor's binding motif, no further support

Genes with the motif in their promoter (1422):
Eucgr.J02288, Eucgr.L02203, Eucgr.C00370, Eucgr.A01728, Eucgr.G02808, Eucgr.B02259, Eucgr.F02699, Eucgr.B02996, Eucgr.K03173, Eucgr.J02834, Eucgr.F01977, Eucgr.H02273, Eucgr.I00416, Eucgr.E01675, Eucgr.K01903, Eucgr.G00491, Eucgr.L00263, Eucgr.E03636, Eucgr.J01632, Eucgr.A00356, Eucgr.F03482, Eucgr.F02839, Eucgr.D02191, Eucgr.E04012, Eucgr.H04812,
Eucgr.D00191, Eucgr.D01358, Eucgr.L02678, Eucgr.H04679, Eucgr.D01614, Eucgr.K02521, Eucgr.H03284, Eucgr.D02651, Eucgr.C03833, Eucgr.E02934, Eucgr.J01401, Eucgr.I02771, Eucgr.K00103, Eucgr.B02621, Eucgr.A00639, Eucgr.I00560, Eucgr.A01167, Eucgr.K03323, Eucgr.E04008, Eucgr.A02119, Eucgr.H02827, Eucgr.G03214, Eucgr.F00715, Eucgr.A01772, Eucgr.I00686,
Eucgr.A00867, Eucgr.E03950, Eucgr.B02507, Eucgr.L01723, Eucgr.F03748, Eucgr.G00086, Eucgr.C00648, Eucgr.E02526, Eucgr.I01267, Eucgr.L01042, Eucgr.C01079, Eucgr.F04171, Eucgr.C02517, Eucgr.E02321, Eucgr.C03729, Eucgr.A02502, Eucgr.F01093, Eucgr.F00119, Eucgr.D00276, Eucgr.K02370, Eucgr.J03055, Eucgr.J00104, Eucgr.F04465, Eucgr.K01492, Eucgr.D01685,
Eucgr.A02091, Eucgr.I00301, Eucgr.B00043, Eucgr.D00589, Eucgr.H04821, Eucgr.B00575, Eucgr.G02390, Eucgr.E01628, Eucgr.F00337, Eucgr.C00662, Eucgr.B00171, Eucgr.A01406, Eucgr.E00375, Eucgr.H04126, Eucgr.D01989, Eucgr.H00594, Eucgr.J02624, Eucgr.L00170, Eucgr.G01933, Eucgr.K00791, Eucgr.C00742, Eucgr.E01218, Eucgr.H00507, Eucgr.G02811, Eucgr.H01405,
Eucgr.H00789, Eucgr.G00558, Eucgr.K02503, Eucgr.E00346, Eucgr.F01824, Eucgr.A01677, Eucgr.F02161, Eucgr.E02242, Eucgr.F00158, Eucgr.B04022, Eucgr.G00953, Eucgr.A01775, Eucgr.I02291, Eucgr.H01072, Eucgr.H02516, Eucgr.D02325, Eucgr.H01869, Eucgr.J02614, Eucgr.K02839, Eucgr.J02929, Eucgr.H03661, Eucgr.B02319, Eucgr.F00602, Eucgr.C03569, Eucgr.F04099,
Eucgr.E00650, Eucgr.B01493, Eucgr.B01318, Eucgr.E04006, Eucgr.K03248, Eucgr.A01769, Eucgr.H02837, Eucgr.H02520, Eucgr.F01903, Eucgr.A02022, Eucgr.H03839, Eucgr.E02270, Eucgr.C03069, Eucgr.J01676, Eucgr.E00271, Eucgr.K01610, Eucgr.G02043, Eucgr.C02135, Eucgr.F03015, Eucgr.C00086, Eucgr.L00994, Eucgr.H04334, Eucgr.D02117, Eucgr.B03426, Eucgr.E01755,
Eucgr.C00803, Eucgr.B02243, Eucgr.D01963, Eucgr.K02704, Eucgr.C04184, Eucgr.H01863, Eucgr.H03309, Eucgr.F00702, Eucgr.B03067, Eucgr.C03222, Eucgr.F00422, Eucgr.H04413, Eucgr.F00238, Eucgr.H03414, Eucgr.E04237, Eucgr.D00603, Eucgr.G03278, Eucgr.H02880, Eucgr.C02997, Eucgr.G02521, Eucgr.L03704, Eucgr.K01929, Eucgr.I01084, Eucgr.B03469, Eucgr.E02279,
Eucgr.A00308, Eucgr.D02167, Eucgr.G00633, Eucgr.A01611, Eucgr.K01127, Eucgr.A02911, Eucgr.K01100, Eucgr.C01741, Eucgr.H00173, Eucgr.H04545, Eucgr.C03073, Eucgr.J01405, Eucgr.E01114, Eucgr.E00832, Eucgr.K02959, Eucgr.H03321, Eucgr.I01726, Eucgr.D01652, Eucgr.K01813, Eucgr.K02484, Eucgr.J02168, Eucgr.F04028, Eucgr.B02669, Eucgr.H03158, Eucgr.G03349,
Eucgr.H01016, Eucgr.E00456, Eucgr.A01904, Eucgr.E00679, Eucgr.H00746, Eucgr.I01673, Eucgr.J01364, Eucgr.K03186, Eucgr.K02630, Eucgr.K03269, Eucgr.F04485, Eucgr.K02358, Eucgr.C04088, Eucgr.K02438, Eucgr.H04635, Eucgr.I01579, Eucgr.F01871, Eucgr.A01132, Eucgr.K02473, Eucgr.G00060, Eucgr.H04623, Eucgr.E04138, Eucgr.K02994, Eucgr.B00358, Eucgr.E01520,
Eucgr.D00416, Eucgr.D02015, Eucgr.B03705, Eucgr.F00039, Eucgr.D00334, Eucgr.F01561, Eucgr.B03322, Eucgr.F03759, Eucgr.K00376, Eucgr.I02514, Eucgr.L01927, Eucgr.F01892, Eucgr.B02861, Eucgr.K00947, Eucgr.A00496, Eucgr.G02434, Eucgr.B03824, Eucgr.G01434, Eucgr.J00928, Eucgr.G01976, Eucgr.D01922, Eucgr.F01547, Eucgr.F02341, Eucgr.G03140, Eucgr.H02615,
Eucgr.B02476, Eucgr.L01420, Eucgr.B02033, Eucgr.D02357, Eucgr.K00974, Eucgr.F01183, Eucgr.L03275, Eucgr.F03672, Eucgr.H01369, Eucgr.C00671, Eucgr.E01235, Eucgr.H01207, Eucgr.H00766, Eucgr.D02452, Eucgr.F02149, Eucgr.A00778, Eucgr.G01726, Eucgr.L01790, Eucgr.H00722, Eucgr.F00711, Eucgr.I01231, Eucgr.J02958, Eucgr.F02094, Eucgr.J02032, Eucgr.A00350,
Eucgr.A02039, Eucgr.F00205, Eucgr.D00216, Eucgr.G02433, Eucgr.F03883, Eucgr.J00160, Eucgr.K02276, Eucgr.K02904, Eucgr.H02020, Eucgr.G02270, Eucgr.H01519, Eucgr.K00883, Eucgr.K02567, Eucgr.L00016, Eucgr.H00965, Eucgr.F02431, Eucgr.H02674, Eucgr.J02407, Eucgr.D01887, Eucgr.C02098, Eucgr.I00280, Eucgr.C00189, Eucgr.J00068, Eucgr.E03477, Eucgr.J02761,
Eucgr.H02007, Eucgr.K01536, Eucgr.D01074, Eucgr.C00642, Eucgr.D02094, Eucgr.L02336, Eucgr.E03404, Eucgr.G02550, Eucgr.B02569, Eucgr.G01240, Eucgr.B01688, Eucgr.C01587, Eucgr.G03145, Eucgr.F02776, Eucgr.A00341, Eucgr.A01143, Eucgr.J01591, Eucgr.E01027, Eucgr.I02775, Eucgr.F03919, Eucgr.D00716, Eucgr.F00436, Eucgr.J01463, Eucgr.K00769, Eucgr.I02295,
Eucgr.J00935, Eucgr.H01293, Eucgr.C03005, Eucgr.A00492, Eucgr.K02480, Eucgr.I00740, Eucgr.E04140, Eucgr.K02288, Eucgr.C02668, Eucgr.L00930, Eucgr.H01217, Eucgr.A00197, Eucgr.D01988, Eucgr.F04303, Eucgr.D01324, Eucgr.B03158, Eucgr.J03186, Eucgr.J00240, Eucgr.I02136, Eucgr.A02831, Eucgr.A01232, Eucgr.J01374, Eucgr.F00456, Eucgr.K02667, Eucgr.B01156,
Eucgr.A00030, Eucgr.H03721, Eucgr.H03897, Eucgr.F01754, Eucgr.L02495, Eucgr.A00246, Eucgr.B01060, Eucgr.I01311, Eucgr.G02477, Eucgr.J00706, Eucgr.H04431, Eucgr.J02535, Eucgr.E02484, Eucgr.B03657, Eucgr.F03216, Eucgr.B03585, Eucgr.K00799, Eucgr.L02064, Eucgr.B00462, Eucgr.G02552, Eucgr.J02000, Eucgr.A00210, Eucgr.L02917, Eucgr.F02906, Eucgr.G00568,
Eucgr.K01035, Eucgr.G02787, Eucgr.A01747, Eucgr.B02744, Eucgr.C00678, Eucgr.G02568, Eucgr.D02645, Eucgr.G00990, Eucgr.F03010, Eucgr.F03293, Eucgr.F02804, Eucgr.E02626, Eucgr.G03132, Eucgr.I01049, Eucgr.G03228, Eucgr.F02423, Eucgr.J01599, Eucgr.A00914, Eucgr.H04962, Eucgr.E00626, Eucgr.J01225, Eucgr.D02201, Eucgr.F04061, Eucgr.B02608, Eucgr.E04024,
Eucgr.B02162, Eucgr.A01001, Eucgr.F02978, Eucgr.L00739, Eucgr.E01247, Eucgr.B03192, Eucgr.E02381, Eucgr.C03460, Eucgr.C00056, Eucgr.K03478, Eucgr.E03668, Eucgr.F00601, Eucgr.K00249, Eucgr.E01907, Eucgr.H00510, Eucgr.H05089, Eucgr.C01084, Eucgr.A02386, Eucgr.C01711, Eucgr.K02859, Eucgr.J01234, Eucgr.A00831, Eucgr.I00068, Eucgr.K00997, Eucgr.B03104,
Eucgr.B00582, Eucgr.F02983, Eucgr.B03534, Eucgr.A02824, Eucgr.F02378, Eucgr.H04389, Eucgr.C03812, Eucgr.F03038, Eucgr.C02738, Eucgr.G03056, Eucgr.B03569, Eucgr.B01204, Eucgr.E03266, Eucgr.G01665, Eucgr.J00336, Eucgr.C02033, Eucgr.C03825, Eucgr.G01442, Eucgr.I01279, Eucgr.E00368, Eucgr.H00506, Eucgr.K01075, Eucgr.K01749, Eucgr.G01911, Eucgr.F04350,
Eucgr.K03172, Eucgr.L03402, Eucgr.B03795, Eucgr.L01431, Eucgr.E03424, Eucgr.E03807, Eucgr.A00349, Eucgr.H02823, Eucgr.J03049, Eucgr.B02258, Eucgr.G02627, Eucgr.J02612, Eucgr.E04173, Eucgr.G02852, Eucgr.J01081, Eucgr.G00236, Eucgr.L00065, Eucgr.H00256, Eucgr.J01843, Eucgr.H03892, Eucgr.F01244, Eucgr.F03108, Eucgr.J02756, Eucgr.K02481, Eucgr.C03441,
Eucgr.H01294, Eucgr.A02797, Eucgr.J03076, Eucgr.G00002, Eucgr.C02607, Eucgr.F03985, Eucgr.B00550, Eucgr.D00017, Eucgr.D01338, Eucgr.E03690, Eucgr.B01359, Eucgr.H02546, Eucgr.B02878, Eucgr.K01889, Eucgr.A01666, Eucgr.G02444, Eucgr.J03133, Eucgr.H02633, Eucgr.B01147, Eucgr.L01799, Eucgr.F04192, Eucgr.D01925, Eucgr.H01011, Eucgr.B03688, Eucgr.C00488,
Eucgr.K01370, Eucgr.H01659, Eucgr.B03874, Eucgr.C03181, Eucgr.D02016, Eucgr.L02060, Eucgr.I01789, Eucgr.J02613, Eucgr.L01372, Eucgr.I00039, Eucgr.B03845, Eucgr.J02256, Eucgr.C00943, Eucgr.F04313, Eucgr.E04147, Eucgr.C03113, Eucgr.F04372, Eucgr.A01112, Eucgr.E03930, Eucgr.G02885, Eucgr.C00707, Eucgr.E00445, Eucgr.I01180, Eucgr.I01134, Eucgr.I01102,
Eucgr.D00412, Eucgr.H02871, Eucgr.F02318, Eucgr.C04252, Eucgr.I02626, Eucgr.E02232, Eucgr.F03957, Eucgr.C02380, Eucgr.A01263, Eucgr.H00313, Eucgr.E03766, Eucgr.I00194, Eucgr.D00391, Eucgr.D01619, Eucgr.H03461, Eucgr.J01036, Eucgr.H01798, Eucgr.D00501, Eucgr.A02629, Eucgr.F03498, Eucgr.B00216, Eucgr.H02816, Eucgr.K01124, Eucgr.H04916, Eucgr.A00380,
Eucgr.H02851, Eucgr.H02386, Eucgr.F00878, Eucgr.F00740, Eucgr.F03524, Eucgr.K02107, Eucgr.H02913, Eucgr.J01184, Eucgr.H00243, Eucgr.F03358, Eucgr.H02236, Eucgr.C04139, Eucgr.E00497, Eucgr.C03726, Eucgr.F02631, Eucgr.J02317, Eucgr.J01540, Eucgr.B03274, Eucgr.K00541, Eucgr.L00254, Eucgr.L03359, Eucgr.C00050, Eucgr.I00604, Eucgr.A02919, Eucgr.E01357,
Eucgr.A02130, Eucgr.D01874, Eucgr.C03449, Eucgr.E01901, Eucgr.E02483, Eucgr.D00903, Eucgr.E02983, Eucgr.J01191, Eucgr.H01216, Eucgr.L01377, Eucgr.J00726, Eucgr.K03054, Eucgr.G02800, Eucgr.D00234, Eucgr.A00338, Eucgr.A02821, Eucgr.B00559, Eucgr.K02644, Eucgr.C01709, Eucgr.D00668, Eucgr.A02792, Eucgr.B00608, Eucgr.D00705, Eucgr.H00745, Eucgr.F00898,
Eucgr.E02787, Eucgr.C02911, Eucgr.E01595, Eucgr.F00707, Eucgr.G01884, Eucgr.H03454, Eucgr.F03544, Eucgr.B02656, Eucgr.B00453, Eucgr.K02894, Eucgr.K01668, Eucgr.A00957, Eucgr.F01612, Eucgr.C01783, Eucgr.J03190, Eucgr.I02336, Eucgr.A02348, Eucgr.H04226, Eucgr.H04588, Eucgr.H03930, Eucgr.A01486, Eucgr.B03436, Eucgr.I01031, Eucgr.F03571, Eucgr.F03547,
Eucgr.A01185, Eucgr.L02805, Eucgr.K00091, Eucgr.C02666, Eucgr.H01413, Eucgr.D02292, Eucgr.H04564, Eucgr.H05012, Eucgr.H04045, Eucgr.D00592, Eucgr.G00777, Eucgr.J00540, Eucgr.J02807, Eucgr.C03644, Eucgr.E04215, Eucgr.J00594, Eucgr.A02296, Eucgr.G03029, Eucgr.I01024, Eucgr.F04251, Eucgr.G03148, Eucgr.F01853, Eucgr.H02736, Eucgr.B03966, Eucgr.H04087,
Eucgr.L01229, Eucgr.F01427, Eucgr.D02033, Eucgr.H02792, Eucgr.B02135, Eucgr.H00045, Eucgr.D00512, Eucgr.A00047, Eucgr.C02795, Eucgr.F01814, Eucgr.J00076, Eucgr.I02500, Eucgr.B01758, Eucgr.A00272, Eucgr.B00532, Eucgr.D00632, Eucgr.F01102, Eucgr.K00402, Eucgr.A00079, Eucgr.L01052, Eucgr.E02145, Eucgr.F02479, Eucgr.E04142, Eucgr.C00554, Eucgr.G01982,
Eucgr.J02259, Eucgr.K00966, Eucgr.A02983, Eucgr.K03012, Eucgr.K01630, Eucgr.B02350, Eucgr.K02286, Eucgr.K03501, Eucgr.J02029, Eucgr.J00195, Eucgr.C00641, Eucgr.B01018, Eucgr.F02263, Eucgr.A02764, Eucgr.L02510, Eucgr.L02007, Eucgr.H02486, Eucgr.D02148, Eucgr.H00765, Eucgr.I02693, Eucgr.D02348, Eucgr.E00800, Eucgr.D00302, Eucgr.G01731, Eucgr.I01764,
Eucgr.D00129, Eucgr.D00001, Eucgr.A02939, Eucgr.H03021, Eucgr.I01793, Eucgr.F02996, Eucgr.B02100, Eucgr.B00377, Eucgr.A01783, Eucgr.J02030, Eucgr.C04226, Eucgr.B00211, Eucgr.K00110, Eucgr.I01837, Eucgr.E00528, Eucgr.J01722, Eucgr.G02700, Eucgr.L02831, Eucgr.B00226, Eucgr.B00079, Eucgr.E03798, Eucgr.E01083, Eucgr.C00941, Eucgr.B01439, Eucgr.I02095,
Eucgr.L03379, Eucgr.F01704, Eucgr.I02298, Eucgr.B00322, Eucgr.H01469, Eucgr.B00392, Eucgr.D00186, Eucgr.J01514, Eucgr.F01893, Eucgr.J00523, Eucgr.A00545, Eucgr.B00093, Eucgr.J01924, Eucgr.J00577, Eucgr.H00443, Eucgr.J00881, Eucgr.A02706, Eucgr.K01029, Eucgr.E04137, Eucgr.F02492, Eucgr.G02781, Eucgr.C02102, Eucgr.B00057, Eucgr.I01954, Eucgr.D02317,
Eucgr.A01194, Eucgr.G03106, Eucgr.H04475, Eucgr.C00220, Eucgr.I00291, Eucgr.C02987, Eucgr.I02449, Eucgr.G00622, Eucgr.B00573, Eucgr.B02176, Eucgr.F00044, Eucgr.J01502, Eucgr.C01869, Eucgr.C04266, Eucgr.B01217, Eucgr.H00233, Eucgr.E00746, Eucgr.L01523, Eucgr.E00491, Eucgr.J02225, Eucgr.E01551, Eucgr.F04428, Eucgr.K00700, Eucgr.J00960, Eucgr.A01400,
Eucgr.H03057, Eucgr.E02854, Eucgr.K02788, Eucgr.L00937, Eucgr.B00409, Eucgr.G02457, Eucgr.E01917, Eucgr.H02935, Eucgr.I02732, Eucgr.K02895, Eucgr.F01458, Eucgr.C02912, Eucgr.K03548, Eucgr.B01999, Eucgr.F01506, Eucgr.J01753, Eucgr.A01180, Eucgr.J01149, Eucgr.A02118, Eucgr.K00774, Eucgr.E03750, Eucgr.A02590, Eucgr.D00206, Eucgr.H02730, Eucgr.A01934,
Eucgr.F02000, Eucgr.L01811, Eucgr.F04208, Eucgr.F03186, Eucgr.I01525, Eucgr.G00244, Eucgr.G01186, Eucgr.K02876, Eucgr.H01689, Eucgr.I02713, Eucgr.E02324, Eucgr.K02946, Eucgr.L01593, Eucgr.B03487, Eucgr.C00509, Eucgr.B00432, Eucgr.B01165, Eucgr.B00877, Eucgr.B02941, Eucgr.B02164, Eucgr.H02228, Eucgr.E02613, Eucgr.B01121, Eucgr.B03280, Eucgr.C00670,
Eucgr.L00968, Eucgr.A01908, Eucgr.I01309, Eucgr.C02671, Eucgr.D02214, Eucgr.F03763, Eucgr.I02226, Eucgr.L00660, Eucgr.B02039, Eucgr.L00421, Eucgr.A02055, Eucgr.B03200, Eucgr.I02058, Eucgr.F03326, Eucgr.F03192, Eucgr.D00508, Eucgr.L03307, Eucgr.H01256, Eucgr.H01597, Eucgr.E00747, Eucgr.K01765, Eucgr.H00728, Eucgr.B03967, Eucgr.K00055, Eucgr.H03854,
Eucgr.K00797, Eucgr.G00081, Eucgr.B02320, Eucgr.H04795, Eucgr.J00499, Eucgr.H02227, Eucgr.I00225, Eucgr.D01725, Eucgr.I00558, Eucgr.D01301, Eucgr.J01372, Eucgr.L02366, Eucgr.L01204, Eucgr.I01366, Eucgr.G01417, Eucgr.B02918, Eucgr.D02263, Eucgr.D02334, Eucgr.G02535, Eucgr.I01562, Eucgr.A01437, Eucgr.C02791, Eucgr.C01792, Eucgr.K02061, Eucgr.K01803,
Eucgr.L00085, Eucgr.L02198, Eucgr.I02038, Eucgr.B00865, Eucgr.H01317, Eucgr.C01378, Eucgr.H03950, Eucgr.C02080, Eucgr.A02481, Eucgr.D01857, Eucgr.E01366, Eucgr.L01845, Eucgr.B02758, Eucgr.A00337, Eucgr.G01098, Eucgr.F03282, Eucgr.G03381, Eucgr.G01834, Eucgr.F04115, Eucgr.C00418, Eucgr.I02417, Eucgr.C02259, Eucgr.F02622, Eucgr.C00643, Eucgr.F02538,
Eucgr.H02671, Eucgr.G02990, Eucgr.E01938, Eucgr.A02826, Eucgr.F03317, Eucgr.L01859, Eucgr.E03392, Eucgr.L02287, Eucgr.H01638, Eucgr.A02358, Eucgr.A00353, Eucgr.C03452, Eucgr.J00420, Eucgr.F03590, Eucgr.A02717, Eucgr.E02958, Eucgr.E00141, Eucgr.H01546, Eucgr.J01380, Eucgr.F02850, Eucgr.F00974, Eucgr.K03532, Eucgr.B00183, Eucgr.F03465, Eucgr.D02562,
Eucgr.H02271, Eucgr.H04349, Eucgr.B03466, Eucgr.K01026, Eucgr.E00434, Eucgr.I02232, Eucgr.I02163, Eucgr.E01006, Eucgr.C00441, Eucgr.F00329, Eucgr.G02807, Eucgr.D01316, Eucgr.H00995, Eucgr.F04060, Eucgr.G00354, Eucgr.D00591, Eucgr.K03114, Eucgr.K02831, Eucgr.D00420, Eucgr.C00730, Eucgr.H03953, Eucgr.K01480, Eucgr.B02902, Eucgr.A01071, Eucgr.K01362,
Eucgr.A00726, Eucgr.C04109, Eucgr.L02004, Eucgr.C03701, Eucgr.L03088, Eucgr.D02097, Eucgr.H01153, Eucgr.B00176, Eucgr.H03480, Eucgr.C01875, Eucgr.L02340, Eucgr.E03031, Eucgr.K02229, Eucgr.B01228, Eucgr.B03609, Eucgr.F01870, Eucgr.L03027, Eucgr.B03540, Eucgr.J03115, Eucgr.H03023, Eucgr.F00193, Eucgr.A02738, Eucgr.B02879, Eucgr.B02313, Eucgr.G01540,
Eucgr.D00897, Eucgr.G02707, Eucgr.L01779, Eucgr.E03985, Eucgr.H02878, Eucgr.K02121, Eucgr.H04088, Eucgr.F02017, Eucgr.C00618, Eucgr.F02579, Eucgr.G03094, Eucgr.J00682, Eucgr.D01849, Eucgr.G00530, Eucgr.J01886, Eucgr.E02709, Eucgr.D02658, Eucgr.L03668, Eucgr.E04324, Eucgr.G02186, Eucgr.K01836, Eucgr.B03898, Eucgr.I00751, Eucgr.H03768, Eucgr.E03535,
Eucgr.G03247, Eucgr.G03143, Eucgr.A00870, Eucgr.C02910, Eucgr.D00426, Eucgr.C03307, Eucgr.H03375, Eucgr.D01750, Eucgr.I01496, Eucgr.K01123, Eucgr.D00593, Eucgr.H04208, Eucgr.H01563, Eucgr.C03891, Eucgr.H02531, Eucgr.K02563, Eucgr.C04016, Eucgr.G00629, Eucgr.F03659, Eucgr.C00191, Eucgr.B02123, Eucgr.D02054, Eucgr.G00245, Eucgr.E01573, Eucgr.C01277,
Eucgr.A00850, Eucgr.G02448, Eucgr.A00640, Eucgr.H02800, Eucgr.B00741, Eucgr.F02835, Eucgr.E00219, Eucgr.I01167, Eucgr.I01937, Eucgr.K01336, Eucgr.H01151, Eucgr.F02440, Eucgr.J02278, Eucgr.I00540, Eucgr.F01726, Eucgr.D00713, Eucgr.B02442, Eucgr.D00409, Eucgr.L00719, Eucgr.D01923, Eucgr.H04480, Eucgr.D01241, Eucgr.J01574, Eucgr.L01906, Eucgr.C03465,
Eucgr.D02211, Eucgr.D00891, Eucgr.D01054, Eucgr.K02106, Eucgr.I01432, Eucgr.H05068, Eucgr.H04131, Eucgr.J02453, Eucgr.K02200, Eucgr.J02038, Eucgr.F04468, Eucgr.H01227, Eucgr.B00425, Eucgr.K01683, Eucgr.E01360, Eucgr.L02063, Eucgr.A01801, Eucgr.E01025, Eucgr.C03947, Eucgr.J02036, Eucgr.B03692, Eucgr.K02527, Eucgr.E02357, Eucgr.L02157, Eucgr.E03430,
Eucgr.D01431, Eucgr.G00722, Eucgr.K01361, Eucgr.A01244, Eucgr.A01489, Eucgr.I00439, Eucgr.F02546, Eucgr.G03231, Eucgr.B01992, Eucgr.E03026, Eucgr.C04170, Eucgr.B04027, Eucgr.A02077, Eucgr.D00201, Eucgr.E02217, Eucgr.B03607, Eucgr.L00342, Eucgr.B03510, Eucgr.F00340, Eucgr.K00989, Eucgr.C02602, Eucgr.K02950, Eucgr.I00220, Eucgr.F02203, Eucgr.K02223,
Eucgr.A02982, Eucgr.A01405, Eucgr.J01693, Eucgr.J00348, Eucgr.C01589, Eucgr.L00973, Eucgr.H00616, Eucgr.J03185, Eucgr.D02372, Eucgr.A00901, Eucgr.K03060, Eucgr.C00829, Eucgr.F03510, Eucgr.A01652, Eucgr.A02585, Eucgr.A00396, Eucgr.D01985, Eucgr.E01212, Eucgr.H02278, Eucgr.I00544, Eucgr.B01084, Eucgr.A01855, Eucgr.B02478, Eucgr.K00960, Eucgr.E00024,
Eucgr.A02346, Eucgr.D00576, Eucgr.F02747, Eucgr.E00526, Eucgr.A02835, Eucgr.E01326, Eucgr.A01432, Eucgr.J02557, Eucgr.I02368, Eucgr.F03791, Eucgr.E01473, Eucgr.K02528, Eucgr.B02881, Eucgr.G03175, Eucgr.C01003, Eucgr.H02832, Eucgr.H00790, Eucgr.A00635, Eucgr.E01205, Eucgr.F03039, Eucgr.A02341, Eucgr.F03417, Eucgr.H04375, Eucgr.A02818, Eucgr.A01316,
Eucgr.J00541, Eucgr.I01418, Eucgr.D01392, Eucgr.E01096, Eucgr.L02807, Eucgr.H04005, Eucgr.E02154, Eucgr.J02104, Eucgr.E02947, Eucgr.D01376, Eucgr.A01476, Eucgr.B03842, Eucgr.A01467, Eucgr.J00303, Eucgr.B02686, Eucgr.B00224, Eucgr.A01388, Eucgr.I01760, Eucgr.A02177, Eucgr.C00176, Eucgr.D00712, Eucgr.H04154, Eucgr.E03757, Eucgr.E00513, Eucgr.I00635,
Eucgr.K03062, Eucgr.F03568, Eucgr.C00592, Eucgr.J01625, Eucgr.I00234, Eucgr.E02247, Eucgr.A00638, Eucgr.C02284, Eucgr.H03501, Eucgr.H01852, Eucgr.B01580, Eucgr.E00068, Eucgr.B01378, Eucgr.B03925, Eucgr.K00238, Eucgr.H02589, Eucgr.F02363, Eucgr.H00924, Eucgr.G01134, Eucgr.L02809, Eucgr.H03317, Eucgr.D00886, Eucgr.A02806, Eucgr.H01224, Eucgr.J01067,
Eucgr.E01242, Eucgr.J00122, Eucgr.K01496, Eucgr.A01230, Eucgr.F00182, Eucgr.J02820, Eucgr.G03091, Eucgr.A00535, Eucgr.I02094, Eucgr.F04487, Eucgr.K01867, Eucgr.F02743, Eucgr.L00938, Eucgr.K02507, Eucgr.K03154, Eucgr.I01876, Eucgr.H03382, Eucgr.E02853, Eucgr.D00575, Eucgr.E03367, Eucgr.G01861, Eucgr.C02166, Eucgr.G00771, Eucgr.K01928, Eucgr.L02858,
Eucgr.J00394, Eucgr.G01775, Eucgr.B03494, Eucgr.F03925, Eucgr.E00577, Eucgr.D00856, Eucgr.L03309, Eucgr.B01482, Eucgr.D02119, Eucgr.E04320, Eucgr.G01454, Eucgr.J02981, Eucgr.A01529, Eucgr.H02801, Eucgr.H00075, Eucgr.H00174, Eucgr.F02812, Eucgr.K02988, Eucgr.F04341, Eucgr.A02978, Eucgr.I02282, Eucgr.E00224, Eucgr.F04461, Eucgr.H02879, Eucgr.K02881,
Eucgr.C01216, Eucgr.G02696, Eucgr.L00800, Eucgr.I01947, Eucgr.B00515, Eucgr.A01146, Eucgr.J01045, Eucgr.F03551, Eucgr.L00551, Eucgr.H04640, Eucgr.D02136, Eucgr.J02696, Eucgr.C03732, Eucgr.F01001, Eucgr.F01161, Eucgr.E02327, Eucgr.B03958, Eucgr.J02063, Eucgr.B02431, Eucgr.I00712, Eucgr.G02805, Eucgr.G00506, Eucgr.D01443, Eucgr.D02337, Eucgr.F00350,
Eucgr.I01725, Eucgr.D01772, Eucgr.H00971, Eucgr.H02597, Eucgr.G00830, Eucgr.K00387, Eucgr.A02647, Eucgr.I01599, Eucgr.E00193, Eucgr.J00998, Eucgr.E00982, Eucgr.B03590, Eucgr.B00236, Eucgr.A02825, Eucgr.L00901, Eucgr.L03769, Eucgr.G01415, Eucgr.E00872, Eucgr.F01725, Eucgr.F01063, Eucgr.G00486, Eucgr.D00246, Eucgr.A01785, Eucgr.I02404, Eucgr.D01727,
Eucgr.H01687, Eucgr.L01735, Eucgr.L00245, Eucgr.H02233, Eucgr.K01099, Eucgr.B03396, Eucgr.H00035, Eucgr.C00753, Eucgr.K01078, Eucgr.K03330, Eucgr.C02513, Eucgr.L02910, Eucgr.C00344, Eucgr.K03238, Eucgr.C04023, Eucgr.B00404, Eucgr.A01774, Eucgr.H01279, Eucgr.A00377, Eucgr.B03751, Eucgr.D01223, Eucgr.C04267, Eucgr.F01073, Eucgr.F03231, Eucgr.H02787,
Eucgr.A00544, Eucgr.D01113, Eucgr.C03966, Eucgr.B03486, Eucgr.E00176, Eucgr.I01657, Eucgr.K01042, Eucgr.K00446, Eucgr.C02103, Eucgr.C01071, Eucgr.H03259, Eucgr.J01412, Eucgr.C02558, Eucgr.L00153, Eucgr.K03228, Eucgr.F01251, Eucgr.F04345, Eucgr.F00339, Eucgr.I01545, Eucgr.E01937, Eucgr.H00297, Eucgr.H00138, Eucgr.J01446, Eucgr.J00085, Eucgr.A01099,
Eucgr.A02931, Eucgr.B02501, Eucgr.J00785, Eucgr.G01024, Eucgr.B02306, Eucgr.K03370, Eucgr.F00092, Eucgr.C02141, Eucgr.H02431, Eucgr.B00114, Eucgr.C03979, Eucgr.B01265, Eucgr.F02614, Eucgr.B02683, Eucgr.K00227, Eucgr.D02315, Eucgr.F02822, Eucgr.J03184, Eucgr.C01158, Eucgr.H02279, Eucgr.A02587, Eucgr.F02686, Eucgr.K00747, Eucgr.G02996, Eucgr.F02854,
Eucgr.B00978, Eucgr.G01660, Eucgr.L02167, Eucgr.C01177, Eucgr.F03648, Eucgr.C00886, Eucgr.E01037, Eucgr.E01499, Eucgr.F03956, Eucgr.A01472, Eucgr.A01650, Eucgr.G01269, Eucgr.J02791, Eucgr.B02229, Eucgr.H00041, Eucgr.A01839, Eucgr.E03863, Eucgr.G01920, Eucgr.C01487, Eucgr.B02748, Eucgr.J02645, Eucgr.L03336, Eucgr.B02706, Eucgr.B02680, Eucgr.B01431,
Eucgr.B03798, Eucgr.A01047, Eucgr.H01518, Eucgr.H04831, Eucgr.J02610, Eucgr.J01238, Eucgr.B02578, Eucgr.B03552, Eucgr.F03020, Eucgr.C04164, Eucgr.F00458, Eucgr.L02122, Eucgr.B01083, Eucgr.F04265, Eucgr.K00558, Eucgr.K01691, Eucgr.E04181, Eucgr.G00890, Eucgr.E01311, Eucgr.J01496, Eucgr.I01619, Eucgr.E03838
